Pathway: Mannose type O-glycan biosynthesis - Plantibacter sp. PA-3-X8
KEGG pathway plap00515
Organism: Plantibacter sp. PA-3-X8 (Prokaryotes > Bacteria > Actinomycetota > Plantibacter)
Derived from the reference map by orthology, which does not show that the pathway is active here.
Only part of this genome's gene assignments is listed here.
Class: Metabolism > Glycan biosynthesis and metabolism

Reactions:
Dolichyl phosphate D-mannose + [Protein]-L-serine => (Man)1 (Ser/Thr)1. Dolichyl phosphate D-mannose + [Protein]-L-serine <=> Dolichyl phosphate + G13027 (R07620, EC 2.4.1.109). Catalysed by dolichyl-phosphate-mannose-protein mannosyltransferase: EAO79_10530.
